Organism: Physcomitrium patens
Source: MapMan bin assignment (MapMan store resource 542)

Genes assigned to this bin (7):
pp3c11_9650v3.1, pp3c15_3780v3.1, pp3c1_4090v3.1, pp3c21_16350v3.1, pp3c2_32010v3.1, pp3c4_19940v3.1, pp3c9_4500v3.1

MapMan bin: Nucleotide metabolism > pyrimidines > phosphotransfers > uridylate kinase (UMK)
Identifier: 6.2.3.1
Parent bin: Nucleotide metabolism > pyrimidines > phosphotransfers
